Nitrate reduction (assimilation) in Loktanella salsilacus

Class: Nitrogen metabolism. Proteins placed by automatic annotation (unreviewed entries).

Other members. Genes: SAMN04488004_101173 (A0A1I4BWA5)
